A KEGG organism pathway
Organism: Streptomyces cyaneochromogenes (Prokaryotes > Bacteria > Actinomycetota > Streptomyces)
Genes are placed on KEGG's reference pathway by orthology. The organism may not use every step.

Reaction sequence 1 (genes listed for only part of it):
1) L-Lysine => 5-Aminopentanamide. L-Lysine + Oxygen <=> 5-Aminopentanamide + CO2 + H2O (R00449, EC 1.13.12.2). Catalysed by lysine 2-monooxygenase: EJ357_08035.
2) 5-Aminopentanamide => 5-Aminopentanoate. 5-Aminopentanamide + H2O <=> 5-Aminopentanoate + Ammonia (R02273, EC 3.5.1.30). Catalysed by 5-aminopentanamidase: EJ357_08040.
3) 5-Aminopentanoate <=> 5-Oxopentanoate. 5-Aminopentanoate + 2-Oxoglutarate <=> 5-Oxopentanoate + L-Glutamate (R02274, EC 2.6.1.48). Catalysed by 4-aminobutyrate aminotransferase / (S)-3-amino-2-methylpropionate transaminase / 5-aminovalerate transaminase: gabT (EJ357_33345).
4) 5-Oxopentanoate <=> Glutarate. 5-Oxopentanoate + NAD+ + H2O <=> Glutarate + NADH + H+ (R02401, EC 1.2.1.20). Catalysed by succinate-semialdehyde dehydrogenase / glutarate-semialdehyde dehydrogenase: EJ357_06540, EJ357_28200, EJ357_45675.
5) Glutarate + 2-Oxoglutarate => (S)-2-Hydroxyglutarate + Succinate. Reaction R12216. No gene is listed for this step.
6) (S)-2-Hydroxyglutarate => 2-Oxoglutarate. (S)-2-Hydroxyglutarate + Quinone <=> 2-Oxoglutarate + Hydroquinone (R12217, EC 1.1.5.13). Catalysed by (S)-2-hydroxyglutarate dehydrogenase: EJ357_21630.
7) From the product of step 4: Glutarate => Glutaryl-CoA. Reaction R13035. No gene is listed for this step.
8) Glutaryl-CoA => Crotonoyl-CoA. Glutaryl-CoA + Electron-transferring flavoprotein <=> Crotonoyl-CoA + Reduced electron-transferring flavoprotein + CO2 (R02488, EC 1.3.8.6). Catalysed by glutaryl-CoA dehydrogenase: EJ357_09945.
9) Crotonoyl-CoA => (S)-3-Hydroxybutanoyl-CoA. (S)-3-Hydroxybutanoyl-CoA <=> Crotonoyl-CoA + H2O (R03026, EC 4.2.1.17). Catalysed by enoyl-CoA hydratase: EJ357_32155; 3-hydroxyacyl-CoA dehydrogenase / enoyl-CoA hydratase / 3-hydroxybutyryl-CoA epimerase: EJ357_40390.
10) (S)-3-Hydroxybutanoyl-CoA <=> Acetoacetyl-CoA. (S)-3-Hydroxybutanoyl-CoA + NAD+ <=> Acetoacetyl-CoA + NADH + H+ (R01975, EC 1.1.1.35). Catalysed by 3-hydroxyacyl-CoA dehydrogenase / enoyl-CoA hydratase / 3-hydroxybutyryl-CoA epimerase: EJ357_40390.
11) Acetoacetyl-CoA => Acetyl-CoA. 2 Acetyl-CoA <=> CoA + Acetoacetyl-CoA (R00238, EC 2.3.1.9). Catalysed by acetyl-CoA C-acetyltransferase: EJ357_05930, EJ357_18600, EJ357_31730, EJ357_40385, EJ357_44130.

Further reactions:
- Enzyme N6-(dihydrolipoyl)lysine => Enzyme N6-(lipoyl)lysine. Enzyme N6-(dihydrolipoyl)lysine + NAD+ <=> Enzyme N6-(lipoyl)lysine + NADH + H+ (R07618, EC 1.8.1.4). Catalysed by dihydrolipoyl dehydrogenase: lpdA (EJ357_12825), lpdA (EJ357_39495), lpdA (EJ357_41585).
- L-3-Aminobutyryl-CoA => Crotonoyl-CoA. L-3-Aminobutyryl-CoA <=> Crotonoyl-CoA + Ammonia (R03030, EC 4.3.1.14). Catalysed by 3-aminobutyryl-CoA ammonia-lyase: EJ357_39475.
- L-Lysine => N6-(L-1,3-Dicarboxypropyl)-L-lysine. N6-(L-1,3-Dicarboxypropyl)-L-lysine + NAD+ + H2O <=> L-Lysine + 2-Oxoglutarate + NADH + H+ (R00715, EC 1.5.1.7). Catalysed by saccharopine dehydrogenase (NAD+, L-lysine forming): EJ357_39670.
- L-Hydroxylysine => 5-Phosphooxy-L-lysine. GTP + L-Hydroxylysine <=> GDP + 5-Phosphooxy-L-lysine (R03378, EC 2.7.1.81). Catalysed by hydroxylysine kinase: EJ357_45860.
- 4-Trimethylammoniobutanal => 4-Trimethylammoniobutanoate. 4-Trimethylammoniobutanal + NAD+ + H2O <=> 4-Trimethylammoniobutanoate + NADH + H+ (R03283, EC 1.2.1.3). Catalysed by aldehyde dehydrogenase (NAD+): EJ357_09675, EJ357_13645, EJ357_25995, EJ357_29095, EJ357_38230, EJ357_45735, EJ357_46145.

Name of this pathway: Lysine degradation - Streptomyces cyaneochromogenes
KEGG pathway scya00310
Class: Metabolism > Amino acid metabolism
